# augustus_masked-scaffold426-abinit-gene-1.3 targets (part 7 of 7)

Organism: Eragrostis tef
Source: PlantRegMap
Method: promoter scan with the factor's binding motif, no further support

Genes with the motif in their promoter, continued:
maker-scaffold313-augustus-gene-1.23, maker-scaffold15035-augustus-gene-0.6, maker-scaffold4692-snap-gene-0.34, maker-scaffold2994-augustus-gene-0.34, maker-scaffold2045-augustus-gene-2.44, maker-scaffold1673-snap-gene-0.66, maker-C8545977-snap-gene-0.4, maker-scaffold1400-snap-gene-0.41, maker-scaffold3011-snap-gene-0.14, snap_masked-scaffold55-abinit-gene-0.11, maker-scaffold6443-snap-gene-0.26, maker-scaffold1201-snap-gene-2.44, maker-scaffold779-snap-gene-0.37, maker-scaffold11069-snap-gene-0.27, maker-scaffold7001-snap-gene-0.26, maker-scaffold4636-augustus-gene-1.45, maker-scaffold2636-snap-gene-2.41, maker-scaffold13708-augustus-gene-0.20, maker-scaffold906-augustus-gene-0.35, maker-scaffold2104-snap-gene-0.26, maker-scaffold2616-snap-gene-3.33, maker-scaffold727-snap-gene-0.36, snap_masked-scaffold4168-abinit-gene-0.15, augustus_masked-scaffold475-abinit-gene-0.0, snap_masked-scaffold8798-abinit-gene-0.10,
maker-scaffold5509-augustus-gene-0.12, maker-scaffold5477-augustus-gene-1.5, snap_masked-scaffold1027-abinit-gene-1.15, maker-scaffold972-augustus-gene-0.31, maker-scaffold8431-snap-gene-0.24, maker-scaffold2269-snap-gene-0.6, snap_masked-scaffold211-abinit-gene-0.17, maker-scaffold7015-augustus-gene-0.23, snap_masked-scaffold1020-abinit-gene-0.28, maker-scaffold3244-snap-gene-0.40, maker-scaffold4605-snap-gene-1.24, maker-scaffold4725-augustus-gene-1.35, maker-scaffold1743-augustus-gene-1.28, augustus_masked-scaffold362-abinit-gene-1.7, maker-scaffold1279-snap-gene-1.45, maker-scaffold5240-snap-gene-1.38, maker-scaffold5804-augustus-gene-1.37, augustus_masked-scaffold1091-abinit-gene-0.14, snap_masked-scaffold3475-abinit-gene-0.22, maker-scaffold6912-snap-gene-0.36, augustus_masked-scaffold3196-abinit-gene-2.4, snap_masked-scaffold7874-abinit-gene-0.10, maker-scaffold740-snap-gene-1.35, maker-scaffold2563-snap-gene-0.48, maker-scaffold1490-augustus-gene-1.42,
maker-scaffold7347-augustus-gene-1.37, maker-scaffold11922-augustus-gene-0.28, maker-scaffold3692-snap-gene-0.57, maker-scaffold730-augustus-gene-0.10, maker-scaffold15305-augustus-gene-0.9, snap_masked-scaffold7388-abinit-gene-1.23, augustus_masked-scaffold3724-abinit-gene-0.8, maker-scaffold3201-snap-gene-0.32, maker-scaffold6883-snap-gene-0.6, maker-scaffold4696-snap-gene-1.50, maker-scaffold1441-snap-gene-0.40, maker-scaffold1931-augustus-gene-0.41, maker-scaffold269-snap-gene-2.91, maker-scaffold2066-augustus-gene-0.40, maker-scaffold4729-snap-gene-1.10, maker-scaffold8032-snap-gene-1.28, maker-scaffold116-snap-gene-0.52, maker-scaffold5202-augustus-gene-0.39, maker-scaffold565-augustus-gene-0.30, maker-scaffold3123-augustus-gene-1.31, maker-scaffold6027-augustus-gene-0.17, maker-scaffold5795-snap-gene-0.40, maker-scaffold786-snap-gene-2.29, maker-scaffold4940-augustus-gene-0.28, maker-scaffold10663-augustus-gene-0.27,
maker-scaffold8457-augustus-gene-0.25, maker-scaffold655-snap-gene-0.30, maker-scaffold6772-augustus-gene-0.11, maker-scaffold5275-augustus-gene-0.31, maker-scaffold1205-augustus-gene-0.17, maker-scaffold196-snap-gene-0.40, maker-scaffold371-augustus-gene-0.32, maker-scaffold9972-snap-gene-0.52, maker-scaffold5471-augustus-gene-1.28, maker-scaffold1007-snap-gene-0.44, maker-scaffold9213-augustus-gene-0.23, snap_masked-scaffold9896-abinit-gene-0.22, maker-scaffold2165-snap-gene-2.25, maker-scaffold2060-snap-gene-0.17, maker-scaffold20465-snap-gene-0.9, maker-scaffold8454-augustus-gene-0.14, maker-scaffold1321-snap-gene-0.10, maker-scaffold4546-snap-gene-0.53, maker-scaffold1433-augustus-gene-0.21, maker-scaffold12443-augustus-gene-0.6, snap_masked-scaffold6518-abinit-gene-0.20, maker-scaffold6383-snap-gene-0.35, maker-scaffold1590-snap-gene-0.30, maker-scaffold3477-snap-gene-0.3, maker-scaffold12424-augustus-gene-0.13,
maker-scaffold6077-augustus-gene-0.25, augustus_masked-scaffold3373-abinit-gene-0.1, maker-scaffold2165-snap-gene-0.36, maker-scaffold3770-augustus-gene-0.34, maker-scaffold2604-snap-gene-1.8, augustus_masked-scaffold1433-abinit-gene-0.1, snap_masked-scaffold10297-abinit-gene-0.16, maker-scaffold3368-snap-gene-1.40, maker-scaffold1628-augustus-gene-1.59, maker-scaffold4599-snap-gene-1.47, augustus_masked-scaffold11215-abinit-gene-0.3, maker-scaffold3130-augustus-gene-0.25, maker-scaffold4359-snap-gene-0.34, snap_masked-scaffold21987-abinit-gene-0.1, maker-scaffold3818-augustus-gene-1.28, maker-scaffold7205-augustus-gene-0.30, maker-scaffold9268-snap-gene-0.44, maker-scaffold2046-snap-gene-0.40, maker-scaffold1614-augustus-gene-1.34, maker-scaffold3227-augustus-gene-0.34, maker-scaffold46-snap-gene-0.42, maker-scaffold19659-augustus-gene-0.2, maker-scaffold2447-augustus-gene-1.10, maker-scaffold2910-snap-gene-3.43, snap_masked-scaffold6707-abinit-gene-1.15,
snap_masked-scaffold4519-abinit-gene-1.25, maker-scaffold7076-snap-gene-0.30, augustus_masked-scaffold3714-abinit-gene-0.7, maker-scaffold398-snap-gene-0.46, maker-scaffold6473-augustus-gene-0.10, augustus_masked-scaffold375-abinit-gene-0.3, maker-scaffold139-snap-gene-0.20, snap_masked-scaffold616-abinit-gene-0.17, maker-scaffold1180-snap-gene-1.15, maker-scaffold4438-augustus-gene-0.33, maker-scaffold10538-snap-gene-0.25, maker-scaffold7646-snap-gene-0.23, snap_masked-scaffold2876-abinit-gene-0.9, maker-scaffold6284-augustus-gene-0.34, snap_masked-scaffold2112-abinit-gene-0.17, maker-scaffold2915-augustus-gene-0.17, snap_masked-scaffold1327-abinit-gene-5.17, maker-scaffold7689-augustus-gene-0.47, maker-scaffold4633-augustus-gene-0.15, maker-scaffold954-snap-gene-0.54, maker-scaffold2994-snap-gene-0.42, maker-scaffold75-snap-gene-1.45, maker-scaffold4671-augustus-gene-1.39, maker-scaffold4538-augustus-gene-0.13, snap_masked-scaffold10219-abinit-gene-0.22,
maker-scaffold3161-snap-gene-0.57, augustus_masked-scaffold4289-abinit-gene-0.3, maker-scaffold2244-augustus-gene-1.50, augustus_masked-scaffold2580-abinit-gene-0.8, maker-scaffold4570-snap-gene-0.35, maker-scaffold2746-snap-gene-0.34, maker-scaffold122-snap-gene-0.41, maker-scaffold3624-snap-gene-0.49, maker-scaffold346-snap-gene-1.46, maker-scaffold2528-snap-gene-1.45, snap_masked-scaffold1280-abinit-gene-0.27, maker-scaffold2215-augustus-gene-0.23, maker-scaffold1667-augustus-gene-0.39, maker-scaffold4654-snap-gene-0.31, augustus_masked-scaffold2975-abinit-gene-2.3, maker-scaffold2755-snap-gene-0.25, maker-scaffold2994-snap-gene-0.45, maker-scaffold2848-augustus-gene-0.25, maker-scaffold5973-snap-gene-0.38, snap_masked-scaffold6989-abinit-gene-0.12, snap_masked-scaffold6054-abinit-gene-1.5, augustus_masked-scaffold4546-abinit-gene-0.0, maker-scaffold8920-snap-gene-0.7, maker-scaffold1197-snap-gene-1.52, maker-scaffold3858-snap-gene-0.45,
maker-scaffold815-snap-gene-1.50, maker-scaffold6292-snap-gene-0.30, snap_masked-scaffold5841-abinit-gene-3.12, maker-scaffold4172-snap-gene-0.38, snap_masked-scaffold3712-abinit-gene-2.15, maker-scaffold2090-augustus-gene-0.11, augustus_masked-scaffold368-abinit-gene-1.5, maker-scaffold1293-augustus-gene-0.41, maker-scaffold5841-augustus-gene-1.48, maker-scaffold13947-augustus-gene-0.2, maker-scaffold1536-snap-gene-1.44, maker-scaffold3185-snap-gene-0.24, maker-scaffold7126-augustus-gene-0.41, maker-scaffold2037-snap-gene-0.41, maker-scaffold587-augustus-gene-1.52, maker-scaffold11387-snap-gene-0.24, snap_masked-scaffold2890-abinit-gene-1.30, maker-scaffold3495-snap-gene-0.47, snap_masked-scaffold7196-abinit-gene-0.9, maker-scaffold3881-augustus-gene-0.9, snap_masked-scaffold2422-abinit-gene-1.30, maker-scaffold958-snap-gene-0.47, maker-scaffold200-snap-gene-0.39, maker-scaffold6207-augustus-gene-1.17, maker-scaffold3173-snap-gene-0.46,
maker-scaffold6137-snap-gene-0.34, snap_masked-scaffold6986-abinit-gene-1.20, maker-scaffold4079-snap-gene-0.14, augustus_masked-scaffold8520-abinit-gene-1.0, maker-scaffold8032-augustus-gene-0.18, maker-scaffold1146-augustus-gene-1.31, maker-scaffold6972-augustus-gene-0.21, maker-scaffold5445-augustus-gene-1.31, maker-scaffold4353-snap-gene-0.37, maker-scaffold10287-augustus-gene-0.32, maker-scaffold5486-snap-gene-0.40, maker-scaffold3870-augustus-gene-0.13, maker-scaffold3924-snap-gene-0.13, augustus_masked-scaffold7187-abinit-gene-0.0, maker-scaffold6517-snap-gene-0.37, maker-scaffold867-snap-gene-2.25, maker-scaffold2703-snap-gene-1.56, maker-scaffold4435-augustus-gene-0.37, augustus_masked-scaffold2449-abinit-gene-0.0, maker-scaffold15061-snap-gene-0.25, maker-scaffold8154-snap-gene-0.26, maker-scaffold2389-snap-gene-0.34, maker-scaffold5483-augustus-gene-0.24, maker-scaffold2894-augustus-gene-1.27, maker-scaffold1483-augustus-gene-1.33,
snap_masked-scaffold8257-abinit-gene-0.6, maker-scaffold5734-augustus-gene-0.35, maker-scaffold981-augustus-gene-1.35, maker-scaffold3548-snap-gene-2.53, maker-scaffold6847-snap-gene-0.58, snap_masked-scaffold4121-abinit-gene-0.10, maker-scaffold1186-augustus-gene-0.20, maker-scaffold2004-augustus-gene-1.25, maker-scaffold1711-snap-gene-0.6, snap_masked-scaffold2300-abinit-gene-0.17, snap_masked-scaffold8-abinit-gene-0.21, snap_masked-scaffold3714-abinit-gene-3.12, maker-scaffold7349-augustus-gene-1.32, maker-scaffold3195-snap-gene-0.9, maker-scaffold5866-augustus-gene-0.33, maker-scaffold2074-augustus-gene-3.39, maker-scaffold973-augustus-gene-3.37, maker-scaffold2121-snap-gene-0.29, snap_masked-scaffold2533-abinit-gene-1.29, maker-scaffold2261-snap-gene-1.54, augustus_masked-scaffold7214-abinit-gene-0.3, maker-scaffold1281-augustus-gene-2.32, augustus_masked-scaffold4324-abinit-gene-0.3, maker-scaffold1326-snap-gene-0.37, augustus_masked-scaffold1896-abinit-gene-0.8,
maker-scaffold2678-snap-gene-1.36, maker-scaffold2408-snap-gene-0.34, snap_masked-scaffold3711-abinit-gene-0.17, maker-scaffold1314-augustus-gene-4.46, maker-scaffold3283-snap-gene-0.56, maker-scaffold5524-augustus-gene-0.25, snap_masked-scaffold4493-abinit-gene-0.19, maker-scaffold1023-augustus-gene-0.40, snap_masked-scaffold2703-abinit-gene-1.30, maker-scaffold9147-snap-gene-0.29, maker-scaffold2654-snap-gene-1.49, maker-scaffold6824-snap-gene-0.38, maker-scaffold13892-snap-gene-0.40, maker-scaffold4893-augustus-gene-0.27, maker-scaffold6969-snap-gene-1.35, maker-scaffold5042-augustus-gene-0.45, maker-scaffold5153-augustus-gene-1.13, snap_masked-scaffold529-abinit-gene-0.20, maker-scaffold10818-snap-gene-0.37, maker-scaffold5193-snap-gene-0.48, maker-scaffold1373-snap-gene-0.22, maker-scaffold1173-snap-gene-0.40, snap_masked-scaffold1662-abinit-gene-0.26, maker-scaffold1261-snap-gene-0.36, maker-scaffold1402-augustus-gene-0.43,
maker-scaffold1750-augustus-gene-2.29, maker-scaffold2400-augustus-gene-2.39, maker-scaffold165-snap-gene-2.31, maker-scaffold941-augustus-gene-1.27, augustus_masked-scaffold3682-abinit-gene-2.10, maker-scaffold9444-augustus-gene-0.25, maker-scaffold3039-augustus-gene-1.32, augustus_masked-scaffold3547-abinit-gene-0.6, maker-scaffold1981-augustus-gene-0.31, augustus_masked-scaffold2026-abinit-gene-0.1, maker-scaffold3816-augustus-gene-0.23, maker-scaffold18310-augustus-gene-0.11, maker-scaffold9365-snap-gene-0.40, maker-scaffold7931-snap-gene-1.47, snap_masked-scaffold423-abinit-gene-0.22, maker-scaffold914-snap-gene-1.54, augustus_masked-scaffold7994-abinit-gene-0.2, augustus_masked-scaffold8873-abinit-gene-0.10, snap_masked-scaffold1966-abinit-gene-0.12, maker-scaffold1004-augustus-gene-0.41, maker-scaffold2025-snap-gene-1.55, augustus_masked-scaffold7503-abinit-gene-0.6, maker-scaffold1326-snap-gene-0.35, augustus_masked-scaffold62-abinit-gene-0.5, maker-scaffold7837-snap-gene-0.28,
maker-scaffold2923-snap-gene-2.26, maker-scaffold5600-snap-gene-0.47, maker-scaffold8261-augustus-gene-0.25, snap_masked-scaffold1346-abinit-gene-0.23, maker-scaffold6962-snap-gene-0.30, augustus_masked-scaffold1535-abinit-gene-1.1, maker-scaffold779-snap-gene-0.32, augustus_masked-scaffold5912-abinit-gene-0.4, maker-scaffold2660-augustus-gene-0.22, augustus_masked-scaffold2868-abinit-gene-0.4, maker-scaffold12369-augustus-gene-0.25, maker-scaffold2415-augustus-gene-0.25, maker-scaffold1854-snap-gene-0.17, maker-scaffold3712-augustus-gene-0.23, augustus_masked-scaffold10605-abinit-gene-0.7, maker-scaffold12628-snap-gene-0.24, maker-scaffold12799-augustus-gene-0.6, maker-scaffold364-snap-gene-1.37, maker-scaffold5864-augustus-gene-0.18, maker-scaffold5315-augustus-gene-0.29, augustus_masked-scaffold2290-abinit-gene-1.3, maker-scaffold1051-augustus-gene-0.63, maker-scaffold105-augustus-gene-3.41, maker-scaffold609-augustus-gene-1.10, maker-scaffold461-augustus-gene-0.48,
maker-scaffold2914-snap-gene-0.29, maker-scaffold5186-snap-gene-0.27, maker-scaffold3039-augustus-gene-1.28, maker-scaffold2300-snap-gene-0.56, maker-scaffold1523-snap-gene-3.56, snap_masked-scaffold2389-abinit-gene-0.19, maker-scaffold7689-augustus-gene-0.48, snap_masked-scaffold12157-abinit-gene-0.9, maker-scaffold2578-augustus-gene-0.32, maker-scaffold7947-snap-gene-0.5, maker-scaffold2209-augustus-gene-1.51, maker-scaffold5018-snap-gene-0.40, maker-scaffold4-augustus-gene-1.43, maker-scaffold171-augustus-gene-1.46, maker-scaffold137-augustus-gene-0.28, maker-scaffold4128-augustus-gene-0.32, maker-scaffold5550-augustus-gene-1.34, maker-scaffold3575-augustus-gene-0.32, maker-scaffold3668-augustus-gene-1.47, maker-scaffold1536-snap-gene-2.53, maker-scaffold7705-snap-gene-1.52, maker-scaffold4293-augustus-gene-0.27, maker-scaffold1783-snap-gene-0.23, maker-scaffold4053-augustus-gene-0.34, maker-scaffold11450-snap-gene-0.39,
augustus_masked-scaffold26-abinit-gene-0.0, snap_masked-scaffold14396-abinit-gene-0.18, maker-scaffold1208-augustus-gene-1.19, maker-scaffold1418-snap-gene-1.46, maker-scaffold4103-augustus-gene-1.20, maker-scaffold1676-augustus-gene-0.29, augustus_masked-scaffold5749-abinit-gene-0.3, maker-scaffold326-augustus-gene-0.40, augustus_masked-scaffold4644-abinit-gene-1.0, maker-scaffold7039-snap-gene-0.36, augustus_masked-scaffold4610-abinit-gene-0.7, maker-scaffold2558-snap-gene-0.26, maker-scaffold7167-snap-gene-1.18, snap_masked-scaffold7842-abinit-gene-2.25, maker-scaffold6833-augustus-gene-0.8, maker-scaffold8282-snap-gene-0.26, snap_masked-scaffold1818-abinit-gene-0.15, maker-scaffold770-augustus-gene-0.43, augustus_masked-scaffold4156-abinit-gene-0.10, maker-scaffold6271-augustus-gene-0.27, snap_masked-scaffold4610-abinit-gene-0.34, snap_masked-scaffold3692-abinit-gene-0.33, maker-scaffold2490-snap-gene-0.35, maker-scaffold9235-snap-gene-0.24, snap_masked-scaffold504-abinit-gene-1.21,
maker-scaffold1073-snap-gene-0.37, augustus_masked-scaffold5946-abinit-gene-0.0, maker-scaffold3286-augustus-gene-0.34, maker-scaffold2626-snap-gene-0.53, maker-scaffold781-snap-gene-4.54, maker-scaffold2319-snap-gene-0.38, maker-scaffold110-augustus-gene-0.20, maker-scaffold226-snap-gene-0.48, augustus_masked-scaffold4752-abinit-gene-2.1, maker-scaffold1532-snap-gene-0.26, maker-scaffold3795-augustus-gene-1.56, augustus_masked-scaffold598-abinit-gene-0.9, maker-scaffold247-augustus-gene-0.26, maker-scaffold3913-augustus-gene-0.12, augustus_masked-scaffold8676-abinit-gene-0.0, maker-scaffold8847-augustus-gene-0.21, snap_masked-scaffold4802-abinit-gene-2.13, maker-scaffold8589-snap-gene-0.19, augustus_masked-scaffold2066-abinit-gene-0.12, maker-scaffold6759-augustus-gene-0.26, maker-scaffold3768-augustus-gene-1.10, maker-scaffold2098-snap-gene-0.32, augustus_masked-scaffold2505-abinit-gene-0.6, maker-scaffold7075-snap-gene-0.33, maker-scaffold7054-snap-gene-0.6,
maker-scaffold3929-snap-gene-0.32, snap_masked-scaffold4172-abinit-gene-1.10, maker-scaffold482-augustus-gene-1.24, maker-scaffold4033-snap-gene-0.47, maker-scaffold2194-snap-gene-0.23, maker-scaffold3091-snap-gene-2.37, maker-scaffold3564-augustus-gene-0.30, maker-scaffold1596-augustus-gene-2.35, maker-scaffold8157-augustus-gene-0.19, maker-scaffold7109-snap-gene-0.32, snap_masked-scaffold2966-abinit-gene-0.19, maker-scaffold2025-snap-gene-1.51, augustus_masked-scaffold1697-abinit-gene-0.2, maker-scaffold5784-snap-gene-0.36, maker-scaffold6739-snap-gene-0.14, maker-scaffold5342-snap-gene-1.37, augustus_masked-scaffold5154-abinit-gene-0.6, maker-scaffold3790-snap-gene-0.32, maker-scaffold806-augustus-gene-1.41, maker-scaffold2847-augustus-gene-2.31, maker-scaffold1886-augustus-gene-0.32, maker-scaffold3213-snap-gene-1.56, snap_masked-scaffold4026-abinit-gene-1.27, augustus_masked-scaffold1400-abinit-gene-0.12, maker-scaffold5054-augustus-gene-0.25,
maker-scaffold11820-augustus-gene-0.2, snap_masked-scaffold2897-abinit-gene-1.23, maker-scaffold12490-augustus-gene-0.32, maker-scaffold7931-snap-gene-2.18, maker-scaffold2194-snap-gene-2.12, snap_masked-scaffold6040-abinit-gene-0.12, maker-scaffold5661-snap-gene-0.9, maker-scaffold722-snap-gene-4.44, maker-scaffold158-snap-gene-0.6, augustus_masked-scaffold2153-abinit-gene-1.0, maker-scaffold16673-snap-gene-0.3, maker-scaffold4482-snap-gene-0.25, maker-scaffold6395-augustus-gene-0.4, maker-scaffold5388-augustus-gene-0.34, maker-scaffold6042-snap-gene-0.44, maker-scaffold869-snap-gene-1.12, maker-scaffold133-augustus-gene-1.17, maker-scaffold4959-snap-gene-1.43, maker-scaffold4671-augustus-gene-0.35, maker-scaffold3569-snap-gene-1.30, maker-scaffold2447-snap-gene-0.40, maker-scaffold11949-augustus-gene-0.6, maker-scaffold2079-augustus-gene-0.32, maker-scaffold5884-augustus-gene-0.30, maker-scaffold10220-augustus-gene-0.23,
augustus_masked-scaffold4359-abinit-gene-2.1, maker-scaffold11672-snap-gene-0.4, maker-scaffold781-augustus-gene-5.37, snap_masked-scaffold2850-abinit-gene-1.7, maker-scaffold5494-augustus-gene-0.32, maker-scaffold442-snap-gene-2.28, augustus_masked-C8540799-abinit-gene-0.0, snap_masked-scaffold548-abinit-gene-1.8, augustus_masked-scaffold2684-abinit-gene-0.3, augustus_masked-scaffold14236-abinit-gene-0.0, maker-scaffold1050-snap-gene-0.51, maker-scaffold3356-snap-gene-0.34, snap_masked-scaffold1422-abinit-gene-1.29, augustus_masked-scaffold5539-abinit-gene-0.0, maker-scaffold5437-augustus-gene-0.22, augustus_masked-scaffold750-abinit-gene-0.4, maker-scaffold16163-snap-gene-0.18, augustus_masked-scaffold105-abinit-gene-6.8, maker-scaffold3411-snap-gene-1.39, maker-scaffold2460-snap-gene-0.32, maker-scaffold48-augustus-gene-4.18, maker-scaffold2066-augustus-gene-0.42, snap_masked-scaffold110-abinit-gene-1.12, maker-scaffold3057-snap-gene-1.22, maker-scaffold5311-augustus-gene-0.29,
maker-scaffold13567-snap-gene-0.19, maker-scaffold3685-augustus-gene-1.50, maker-scaffold2615-snap-gene-3.55, maker-scaffold1300-snap-gene-1.59, snap_masked-scaffold15065-abinit-gene-0.7, maker-scaffold3513-snap-gene-0.26, maker-scaffold2155-snap-gene-3.56, maker-scaffold7513-snap-gene-0.5, maker-scaffold1068-snap-gene-2.45, maker-scaffold5601-snap-gene-2.45, maker-scaffold4382-snap-gene-1.52, maker-scaffold3795-snap-gene-1.72, snap_masked-scaffold3657-abinit-gene-0.3, maker-scaffold4295-snap-gene-0.36, augustus_masked-scaffold8420-abinit-gene-0.3, maker-scaffold16173-augustus-gene-0.2, maker-scaffold5907-snap-gene-1.48, maker-scaffold1609-augustus-gene-0.29, maker-scaffold3896-snap-gene-0.33, maker-scaffold2675-augustus-gene-0.34, maker-scaffold3907-snap-gene-0.36, augustus_masked-scaffold13669-abinit-gene-0.0, maker-scaffold4675-snap-gene-0.21, maker-scaffold10598-snap-gene-0.37, snap_masked-scaffold1197-abinit-gene-2.22,
maker-scaffold404-augustus-gene-2.36, maker-scaffold5379-snap-gene-0.16, maker-scaffold4647-snap-gene-0.34, maker-scaffold9418-snap-gene-0.42, snap_masked-scaffold725-abinit-gene-1.17, maker-scaffold7252-snap-gene-0.35, maker-scaffold1003-augustus-gene-1.34, maker-scaffold1721-snap-gene-0.8, maker-scaffold1373-augustus-gene-0.20, maker-scaffold7411-augustus-gene-0.21, maker-scaffold10085-augustus-gene-0.31, maker-scaffold3223-augustus-gene-2.54, augustus_masked-scaffold2566-abinit-gene-0.1, augustus_masked-scaffold4014-abinit-gene-0.0, maker-scaffold9020-snap-gene-0.21, snap_masked-scaffold498-abinit-gene-0.15, maker-scaffold5656-snap-gene-0.12, maker-scaffold1004-snap-gene-0.43, snap_masked-scaffold8941-abinit-gene-0.6, maker-scaffold2491-augustus-gene-0.31, maker-scaffold4555-augustus-gene-0.27, augustus_masked-scaffold1464-abinit-gene-0.3, maker-scaffold955-augustus-gene-2.44, maker-scaffold12240-snap-gene-0.16, maker-scaffold14600-augustus-gene-0.19,
maker-scaffold4838-augustus-gene-0.25, maker-scaffold6004-augustus-gene-0.48, maker-scaffold219-augustus-gene-1.34, augustus_masked-scaffold718-abinit-gene-0.11, maker-scaffold2360-augustus-gene-0.47, maker-scaffold3078-augustus-gene-2.26, maker-scaffold7284-augustus-gene-0.28, maker-scaffold14988-snap-gene-0.21, maker-scaffold2528-augustus-gene-1.38, snap_masked-scaffold1538-abinit-gene-1.5, maker-scaffold11913-augustus-gene-0.4, maker-scaffold531-augustus-gene-0.22, maker-scaffold1491-augustus-gene-0.33, maker-scaffold4945-snap-gene-0.60, augustus_masked-scaffold6686-abinit-gene-0.1, maker-scaffold523-snap-gene-0.13, maker-scaffold2910-snap-gene-1.56, snap_masked-scaffold4682-abinit-gene-0.16, maker-scaffold5332-augustus-gene-0.24, maker-scaffold5643-augustus-gene-1.31, augustus_masked-scaffold4731-abinit-gene-0.0, maker-scaffold3678-snap-gene-0.30, snap_masked-scaffold3971-abinit-gene-0.41, maker-scaffold9520-augustus-gene-0.18, snap_masked-scaffold4918-abinit-gene-0.18,
maker-scaffold5159-snap-gene-1.44, maker-scaffold3442-augustus-gene-1.28, maker-scaffold632-snap-gene-0.53, maker-scaffold6042-augustus-gene-1.51, maker-scaffold4235-augustus-gene-1.9, maker-scaffold1910-augustus-gene-0.25, maker-scaffold4197-snap-gene-0.15, maker-scaffold7347-augustus-gene-0.39, augustus_masked-scaffold4752-abinit-gene-0.8, maker-scaffold637-augustus-gene-0.34, snap_masked-scaffold363-abinit-gene-0.7, maker-scaffold2055-snap-gene-0.44, maker-scaffold2236-augustus-gene-0.29, maker-scaffold4167-augustus-gene-0.11, maker-scaffold3377-snap-gene-0.36, maker-scaffold80-snap-gene-0.37, snap_masked-scaffold2301-abinit-gene-1.23, maker-scaffold8859-snap-gene-0.37, maker-scaffold6201-augustus-gene-0.23, maker-scaffold1825-snap-gene-0.28, maker-scaffold12446-snap-gene-0.28, maker-scaffold664-snap-gene-0.30, maker-scaffold7943-augustus-gene-0.23, maker-scaffold2585-snap-gene-1.40, maker-scaffold2428-snap-gene-1.41,
maker-scaffold9010-snap-gene-0.11, maker-scaffold8973-snap-gene-0.31, snap_masked-scaffold13898-abinit-gene-0.5, maker-scaffold10560-augustus-gene-1.19, snap_masked-scaffold525-abinit-gene-3.27, snap_masked-scaffold1137-abinit-gene-1.10, augustus_masked-scaffold6546-abinit-gene-0.7, maker-scaffold321-snap-gene-0.16, maker-scaffold1753-snap-gene-0.37, maker-scaffold4144-snap-gene-0.8, maker-scaffold12102-snap-gene-0.12, maker-scaffold2522-augustus-gene-0.26, maker-scaffold2737-augustus-gene-1.37, maker-scaffold7662-augustus-gene-0.41, maker-scaffold4802-snap-gene-2.23, augustus_masked-scaffold803-abinit-gene-1.2, maker-scaffold4644-augustus-gene-1.37, maker-scaffold587-augustus-gene-1.44, maker-scaffold9874-augustus-gene-0.7, snap_masked-scaffold3590-abinit-gene-0.23, snap_masked-scaffold5145-abinit-gene-0.1, augustus_masked-scaffold4373-abinit-gene-1.8, maker-scaffold2713-augustus-gene-0.21, snap_masked-scaffold1832-abinit-gene-0.21, maker-scaffold2840-augustus-gene-0.26,
snap_masked-scaffold10177-abinit-gene-0.5, maker-scaffold15813-augustus-gene-0.14, maker-scaffold466-snap-gene-0.39, snap_masked-scaffold2443-abinit-gene-3.35, maker-scaffold11766-augustus-gene-0.14, maker-scaffold2368-snap-gene-0.43, maker-scaffold3682-augustus-gene-0.23, maker-scaffold1634-augustus-gene-0.24, maker-scaffold13382-augustus-gene-0.9, maker-scaffold5436-augustus-gene-0.31, maker-scaffold1277-augustus-gene-0.28, maker-scaffold14766-augustus-gene-0.2, maker-scaffold2277-augustus-gene-0.28, maker-scaffold2163-snap-gene-1.49, maker-scaffold6829-snap-gene-0.43, maker-scaffold6398-snap-gene-1.15, maker-scaffold2578-snap-gene-1.32, maker-scaffold7258-snap-gene-0.32, maker-scaffold3140-snap-gene-1.59, maker-scaffold460-snap-gene-0.36, maker-scaffold3323-snap-gene-1.59, snap_masked-scaffold181-abinit-gene-3.24, maker-scaffold1513-augustus-gene-0.30, maker-scaffold233-augustus-gene-3.23, maker-scaffold6981-snap-gene-0.22,
snap_masked-scaffold3429-abinit-gene-0.24, maker-scaffold374-snap-gene-0.38, augustus_masked-scaffold18243-abinit-gene-0.0, maker-scaffold2572-augustus-gene-1.30, maker-scaffold4696-snap-gene-1.44, maker-scaffold4484-snap-gene-0.34, maker-scaffold6897-augustus-gene-1.14, maker-scaffold103-snap-gene-1.24, maker-scaffold17555-augustus-gene-0.17, maker-scaffold7145-snap-gene-0.50, maker-scaffold7646-augustus-gene-0.19, maker-scaffold4380-snap-gene-0.39, snap_masked-scaffold3580-abinit-gene-1.13, maker-scaffold3838-augustus-gene-2.29, maker-scaffold722-snap-gene-3.36, maker-scaffold5826-snap-gene-0.16, maker-scaffold3941-snap-gene-0.35, augustus_masked-scaffold10291-abinit-gene-0.1, snap_masked-scaffold4978-abinit-gene-0.17, augustus_masked-scaffold1309-abinit-gene-2.10, augustus_masked-scaffold2546-abinit-gene-0.1, snap_masked-scaffold1479-abinit-gene-0.12, maker-scaffold3763-augustus-gene-1.41, maker-scaffold3326-snap-gene-0.41, maker-scaffold371-augustus-gene-1.39,
snap_masked-scaffold3521-abinit-gene-0.5, maker-scaffold16829-augustus-gene-0.8, maker-scaffold17-snap-gene-1.55, maker-scaffold324-snap-gene-1.36, maker-scaffold7614-snap-gene-0.18, augustus_masked-scaffold4558-abinit-gene-0.1, maker-scaffold4826-snap-gene-1.7, augustus_masked-scaffold354-abinit-gene-0.4, maker-scaffold2714-augustus-gene-1.33, maker-scaffold6766-augustus-gene-0.23, maker-scaffold3701-augustus-gene-0.39, maker-scaffold5534-augustus-gene-1.34, maker-scaffold2972-snap-gene-1.60, maker-scaffold3227-snap-gene-0.39
